Xylan degradation in Actinoallomurus bryophytorum

Class: Glycan degradation. Proteins placed by automatic annotation (unreviewed entries).

Other members. Genes: FB559_3496 (A0A543CLA1)
